MapMan bin: Solute transport > carrier-mediated transport > DMT superfamily > NST-TPT group
Species: Chenopodium quinoa
Database: MapMan bin assignment (MapMan store resource 546)
Identifier: 24.2.1.1
Parent bin: Solute transport > carrier-mediated transport > DMT superfamily
Child terms with annotated genes: Solute transport > carrier-mediated transport > DMT superfamily > NST-TPT group > phosphometabolite transporter (TPT/PPT/GPT/XPT) (12); Solute transport > carrier-mediated transport > DMT superfamily > NST-TPT group > nucleotide sugar transporter (UAfT) (10); Solute transport > carrier-mediated transport > DMT superfamily > NST-TPT group > nucleotide sugar transporter (UUAT) (8); Solute transport > carrier-mediated transport > DMT superfamily > NST-TPT group > phosphometabolite transporter (KVAG) (2); Solute transport > carrier-mediated transport > DMT superfamily > NST-TPT group > nucleotide sugar transporter (URGT/UXT) (11); Solute transport > carrier-mediated transport > DMT superfamily > NST-TPT group > nucleotide sugar transporter (GONST1/2/3/4) (8); Solute transport > carrier-mediated transport > DMT superfamily > NST-TPT group > nucleotide sugar transporter (UTR1/5) (8); Solute transport > carrier-mediated transport > DMT superfamily > NST-TPT group > nucleotide sugar transporter (UTR6) (2); Solute transport > carrier-mediated transport > DMT superfamily > NST-TPT group > nucleotide sugar transporter (CSTLP) (4); Solute transport > carrier-mediated transport > DMT superfamily > NST-TPT group > nucleotide sugar transporter (UTR7) (7); Solute transport > carrier-mediated transport > DMT superfamily > NST-TPT group > nucleotide sugar transporter (ROCK) (2)

Solute transport > carrier-mediated transport > DMT superfamily > NST-TPT group > phosphometabolite transporter (TPT/PPT/GPT/XPT) (12):
aur62014867-ra, aur62030951-ra, aur62031073-ra, aur62005067-ra, aur62021989-ra, aur62015698-ra, aur62038022-ra, aur62020506-ra, aur62014514-ra, aur62008198-ra, aur62012665-ra, aur62000907-ra

Solute transport > carrier-mediated transport > DMT superfamily > NST-TPT group > nucleotide sugar transporter (UAfT) (10):
- aur62001480-ra
- aur62011124-ra
- aur62013367-ra
- aur62016150-ra
- aur62022452-ra
- aur62024910-ra
- aur62030632-ra
- aur62037933-ra
- aur62039325-ra
- aur62041787-ra

Solute transport > carrier-mediated transport > DMT superfamily > NST-TPT group > nucleotide sugar transporter (UUAT) (8):
aur62001708-ra, aur62010543-ra, aur62012191-ra, aur62017352-ra, aur62020073-ra, aur62022825-ra, aur62024503-ra, aur62026089-ra

Solute transport > carrier-mediated transport > DMT superfamily > NST-TPT group > phosphometabolite transporter (KVAG) (2):
- aur62019045-ra
- aur62027885-ra

Solute transport > carrier-mediated transport > DMT superfamily > NST-TPT group > nucleotide sugar transporter (URGT/UXT) (11):
aur62003646-ra aur62005765-ra aur62008213-ra aur62009731-ra aur62017956-ra aur62028792-ra aur62030626-ra aur62030966-ra aur62035195-ra aur62036214-ra aur62042530-ra

Solute transport > carrier-mediated transport > DMT superfamily > NST-TPT group > nucleotide sugar transporter (GONST1/2/3/4) (8):
aur62003564-ra, aur62012302-ra, aur62017878-ra, aur62022941-ra, aur62011056-ra, aur62033434-ra, aur62001673-ra, aur62020108-ra

Solute transport > carrier-mediated transport > DMT superfamily > NST-TPT group > nucleotide sugar transporter (UTR1/5) (8):
- aur62014952-ra
- aur62035920-ra
- aur62035919-ra
- aur62005743-ra
- aur62028815-ra
- aur62004287-ra
- aur62033370-ra
- aur62029186-ra

Solute transport > carrier-mediated transport > DMT superfamily > NST-TPT group > nucleotide sugar transporter (UTR6) (2):
aur62002604-ra, aur62030022-ra

Solute transport > carrier-mediated transport > DMT superfamily > NST-TPT group > nucleotide sugar transporter (CSTLP) (4):
aur62019800-ra, aur62010182-ra, aur62010803-ra, aur62013184-ra

Solute transport > carrier-mediated transport > DMT superfamily > NST-TPT group > nucleotide sugar transporter (UTR7) (7):
aur62013314-ra, aur62020293-ra, aur62011170-ra, aur62031527-ra, aur62037706-ra, aur62014247-ra, aur62012373-ra

Solute transport > carrier-mediated transport > DMT superfamily > NST-TPT group > nucleotide sugar transporter (ROCK) (2):
aur62002009-ra aur62003793-ra
